AGORA2 Roseburia intestinalis ERR2221171: Butanoate metabolism
Organism: Roseburia intestinalis ERR2221171
6 reactions and 2 genes.

reaction | equation | compartment | EC | gene rule | PMID
ACOAD1i: acyl-CoA dehydrogenase (butanoyl-CoA) | crotonoyl-CoA(4-) + proton + Nicotinamide adenine dinucleotide - reduced -> Butanoyl-CoA + Nicotinamide adenine dinucleotide | cytosol | - | ERR2221171.contigs.RAST.CDS.4202 | -
BTCOAACCOAT: Butyryl-CoA:acetate CoA-transferase | Acetate + Butanoyl-CoA -> Acetyl-CoA + Butyrate | cytosol | 2.8.3.8 | - | -
BTCOADH: Conversion of crotonoyl-CoA to butyryl-CoA by Bcd-Etf complex | crotonoyl-CoA(4-) + Oxidized ferredoxin + 2 proton + 2 Nicotinamide adenine dinucleotide - reduced <-> Butanoyl-CoA + Reduced ferredoxin + 2 Nicotinamide adenine dinucleotide | cytosol | - | - | -
FDNADOX_H: Ferredoxin:NAD oxidoreductase, generating a proton motive force | Reduced ferredoxin [cytosol] + Nicotinamide adenine dinucleotide [cytosol] <-> Oxidized ferredoxin [cytosol] + proton [extracellular space] + Nicotinamide adenine dinucleotide - reduced [cytosol] | several | 1.18.1.3 | - | -
PHPB2i: acetoacetyl-CoA reductase reversible | Acetoacetyl-CoA + proton + Nicotinamide adenine dinucleotide phosphate - reduced -> (S)-3-hydroxybutanoyl-CoA(4-) + Nicotinamide adenine dinucleotide phosphate | cytosol | - | ERR2221171.contigs.RAST.CDS.4201 | -
3HBCOAE: (S)-3-Hydroxybutanoyl-coa[c] 3-epimerase | (S)-3-hydroxybutanoyl-CoA(4-) <-> (R)-3-hydroxybutanoyl-CoA(4-) | cytosol | 5.1.2.3 | - | -